Alloclostridium_intestinigallinarum_corn_gapFilled_adapted (ParkinsonLab/Chicken_microbiome): L-valine degradation III (oxidative Stickland reaction)
Organism: Candidatus Alloclostridium intestinigallinarum
3 reactions and 1 gene.

reaction | equation | compartment | EC | gene rule | PMID
rxn00806_c0: L-Leucine:2-oxoglutarate aminotransferase | 2-Oxoglutarate + L-Leucine <=> L-Glutamate + 4MOP | cytosol | 2.6.1.42 | k141_1289_1111_89 | -
rxn00903_c0: L-Valine:2-oxoglutarate aminotransferase | 2-Oxoglutarate + L-Valine <=> L-Glutamate + 3-Methyl-2-oxobutanoate | cytosol | 2.6.1.42 | k141_1289_1111_89 | -
rxn01575_c0: L-Isoleucine:2-oxoglutarate aminotransferase | 2-Oxoglutarate + L-Isoleucine <=> L-Glutamate + 3MOP | cytosol | 2.6.1.42 | k141_1289_1111_89 | -